Organism: Chenopodium quinoa
Source: MapMan bin assignment (MapMan store resource 546)

Genes assigned to this bin (4):
aur62015497-ra, aur62002204-ra, aur62000293-ra, aur62006639-ra

MapMan bin: RNA processing > pre-RNA splicing > U2-type-intron-specific major spliceosome > U1 small nuclear ribonucleoprotein particle (snRNP) > accessory protein activities > pre-mRNA-processing protein (LUC7)
Identifier: 16.1.1.1.5.2
Parent bin: RNA processing > pre-RNA splicing > U2-type-intron-specific major spliceosome > U1 small nuclear ribonucleoprotein particle (snRNP) > accessory protein activities
